AGORA2 Klebsiella oxytoca ERR2221399: Glycerophospholipid metabolism (part 2 of 2)
Organism: Klebsiella oxytoca ERR2221399
191 reactions and 33 genes.
Reactions are grouped by the subsystem they have in other AGORA2 strains.

99. anteisoheptadecanoyl-glycerol-3-phosphate O-acyltransferase, EC 2.3.1.15
   fa12coa,Anteiso-C17:0 CoA Anteisoheptadecanoyl-CoA + Glycerol 3-phosphate -> 1-anteisoheptadecanoyl-sn-glycerol 3-phosphate (14-methyl-hexadecanoyl, anteiso-C17) + CoA  (cytoplasm)
   Genes: ERR2221399.contigs.RAST.CDS.442 or (ERR2221399.contigs.RAST.CDS.3480 and ERR2221399.contigs.RAST.CDS.1922)
   MetaNetX MNXR28663

100. anteisoheptadecanoyl-1-acylglycerol-3-phosphate O-acyltransferase, EC 2.3.1.51
   1-anteisoheptadecanoyl-sn-glycerol 3-phosphate (14-methyl-hexadecanoyl, anteiso-C17) + fa12coa,Anteiso-C17:0 CoA Anteisoheptadecanoyl-CoA -> CoA + 1,2-dianteisoheptadecanoyl-sn-glycerol 3-phosphate (14-methyl-hexadecanoyl, anteiso-C17)  (cytoplasm)
   Genes: ERR2221399.contigs.RAST.CDS.1894
   MetaNetX MNXR28671

101. anteisoheptadecanoyl-phosphatidate cytidylyltransferase, EC 2.7.7.41
   CTP + H+ + 1,2-dianteisoheptadecanoyl-sn-glycerol 3-phosphate (14-methyl-hexadecanoyl, anteiso-C17) -> CDP-1,2-dianteisoheptadecanoylglycerol (14-methyl-hexadecanoyl, anteiso-C17) + Diphosphate  (cytoplasm)
   Genes: ERR2221399.contigs.RAST.CDS.1246
   MetaNetX MNXR80502

102. anteisoheptadecanoyl-CDPdiacylglycerolsn-glycerol-3-phosphate 3-phosphatidyltransferase, EC 2.7.8.5
   CDP-1,2-dianteisoheptadecanoylglycerol (14-methyl-hexadecanoyl, anteiso-C17) + Glycerol 3-phosphate -> CMP + H+ + Phosphatidylglycerophosphate (14-methyl-hexadecanoyl, anteiso-C17)  (cytoplasm)
   Genes: ERR2221399.contigs.RAST.CDS.3679
   MetaNetX MNXR28717

103. anteisoheptadecanoyl-Phosphatidylglycerophosphate phosphohydrolase, EC 3.1.3.27
   H2O + Phosphatidylglycerophosphate (14-methyl-hexadecanoyl, anteiso-C17) -> Phosphatidylglycerol (14-methyl-hexadecanoyl, anteiso-C17) + phosphate  (cytoplasm)
   Genes: ERR2221399.contigs.RAST.CDS.1803 or ERR2221399.contigs.RAST.CDS.2503
   MetaNetX MNXR28723

104. anteisoheptadecanoyl-CDPdiacylglycerol-serine O-phosphatidyltransferase, EC 2.7.8.8
   CDP-1,2-dianteisoheptadecanoylglycerol (14-methyl-hexadecanoyl, anteiso-C17) + L-serine -> CMP + H+ + Phosphatidylserine (14-methyl-hexadecanoyl, anteiso-C17)  (cytoplasm)
   Genes: ERR2221399.contigs.RAST.CDS.2446
   MetaNetX MNXR28684

105. anteisoheptadecanoyl-phosphatidylserine decarboxylase, EC 4.1.1.65
   H+ + Phosphatidylserine (14-methyl-hexadecanoyl, anteiso-C17) -> CO2 + Phosphatidylethanolamine (14-methyl-hexadecanoyl, anteiso-C17)  (cytoplasm)
   Genes: ERR2221399.contigs.RAST.CDS.5558
   MetaNetX MNXR28690

106. isotetradecanoyl-glycerol-3-phosphate O-acyltransferase, EC 2.3.1.15
   Glycerol 3-phosphate + H+ + fa1coa,Iso-C14:0 CoA Isotetradecanoyl-CoA -> 1-isotetradecanoyl-sn-glycerol 3-phosphate (12-methyl-tridecanoyl, iso-C14) + CoA  (cytoplasm)
   Genes: ERR2221399.contigs.RAST.CDS.442 or (ERR2221399.contigs.RAST.CDS.1922 and ERR2221399.contigs.RAST.CDS.3480)
   MetaNetX MNXR28664

107. isotetradecanoyl-1-acylglycerol-3-phosphate O-acyltransferase, EC 2.3.1.51
   1-isotetradecanoyl-sn-glycerol 3-phosphate (12-methyl-tridecanoyl, iso-C14) + fa1coa,Iso-C14:0 CoA Isotetradecanoyl-CoA -> CoA + H+ + 1,2-diisotetradecanoyl-sn-glycerol 3-phosphate (12-methyl-tridecanoyl, iso-C14)  (cytoplasm)
   Genes: ERR2221399.contigs.RAST.CDS.1894
   MetaNetX MNXR28673

108. isotetradecanoyl-phosphatidate cytidylyltransferase, EC 2.7.7.41
   CTP + H+ + 1,2-diisotetradecanoyl-sn-glycerol 3-phosphate (12-methyl-tridecanoyl, iso-C14) -> CDP-1,2-diisotetradecanoylglycerol (12-methyl-tridecanoyl, iso-C14) + Diphosphate  (cytoplasm)
   Genes: ERR2221399.contigs.RAST.CDS.1246
   MetaNetX MNXR80503

109. isotetradecanoyl-CDPdiacylglycerolsn-glycerol-3-phosphate 3-phosphatidyltransferase, EC 2.7.8.5
   CDP-1,2-diisotetradecanoylglycerol (12-methyl-tridecanoyl, iso-C14) + Glycerol 3-phosphate -> CMP + H+ + Phosphatidylglycerophosphate (12-methyltridecanoyl, iso-C14)  (cytoplasm)
   Genes: ERR2221399.contigs.RAST.CDS.3679
   MetaNetX MNXR28718

110. isotetradecanoyl-Phosphatidylglycerophosphate phosphohydrolase, EC 3.1.3.27
   H2O + Phosphatidylglycerophosphate (12-methyltridecanoyl, iso-C14) -> Phosphatidylglycerol (12-methyltridecanoyl, iso-C14) + phosphate  (cytoplasm)
   Genes: ERR2221399.contigs.RAST.CDS.1803 or ERR2221399.contigs.RAST.CDS.2503
   MetaNetX MNXR28724

111. isotetradecanoyl-CDPdiacylglycerol-serine O-phosphatidyltransferase, EC 2.7.8.8
   CDP-1,2-diisotetradecanoylglycerol (12-methyl-tridecanoyl, iso-C14) + L-serine -> CMP + H+ + Phosphatidylserine (12-methyl-tridecanoyl, iso-C14)  (cytoplasm)
   Genes: ERR2221399.contigs.RAST.CDS.2446
   MetaNetX MNXR28685

112. isotetradecanoyl-phosphatidylserine decarboxylase, EC 4.1.1.65
   H+ + Phosphatidylserine (12-methyl-tridecanoyl, iso-C14) -> CO2 + Phosphatidylethanolamine (12-methyl-tridecanoyl, iso-C14)  (cytoplasm)
   Genes: ERR2221399.contigs.RAST.CDS.5558
   MetaNetX MNXR28691

113. isopentadecanoyl-glycerol-3-phosphate O-acyltransferase, EC 2.3.1.15
   Glycerol 3-phosphate + H+ + fa3coa,Iso-C15:0 CoA Isopentadecanoyl-CoA -> 1-isopentadecanoyl-sn-glycerol 3-phosphate (13-methyl-tetradecanoyl, iso-C15) + CoA  (cytoplasm)
   Genes: ERR2221399.contigs.RAST.CDS.442 or (ERR2221399.contigs.RAST.CDS.1922 and ERR2221399.contigs.RAST.CDS.3480)
   MetaNetX MNXR28665

114. isopentadecanoyl-1-acylglycerol-3-phosphate O-acyltransferase, EC 2.3.1.51
   1-isopentadecanoyl-sn-glycerol 3-phosphate (13-methyl-tetradecanoyl, iso-C15) + fa3coa,Iso-C15:0 CoA Isopentadecanoyl-CoA -> CoA + H+ + 1,2-diisopentadecanoyl-sn-glycerol 3-phosphate (13-methyl-tetradecanoyl, iso-C15)  (cytoplasm)
   Genes: ERR2221399.contigs.RAST.CDS.1894
   MetaNetX MNXR28674

115. isopentadecanoyl-phosphatidate cytidylyltransferase, EC 2.7.7.41
   CTP + H+ + 1,2-diisopentadecanoyl-sn-glycerol 3-phosphate (13-methyl-tetradecanoyl, iso-C15) -> CDP-1,2-diisopentadecanoylglycerol (13-methyl-tetradecanoyl, iso-C15) + Diphosphate  (cytoplasm)
   Genes: ERR2221399.contigs.RAST.CDS.1246
   MetaNetX MNXR80504

116. isopentadecanoyl-CDPdiacylglycerolsn-glycerol-3-phosphate 3-phosphatidyltransferase, EC 2.7.8.5
   CDP-1,2-diisopentadecanoylglycerol (13-methyl-tetradecanoyl, iso-C15) + Glycerol 3-phosphate -> CMP + H+ + Phosphatidylglycerophosphate (13-methyltetradecanoyl, iso-C15)  (cytoplasm)
   Genes: ERR2221399.contigs.RAST.CDS.3679
   MetaNetX MNXR28719

117. isopentadecanoyl-Phosphatidylglycerophosphate phosphohydrolase, EC 3.1.3.27
   H2O + Phosphatidylglycerophosphate (13-methyltetradecanoyl, iso-C15) -> Phosphatidylglycerol (13-methyltetradecanoyl, iso-C15) + phosphate  (cytoplasm)
   Genes: ERR2221399.contigs.RAST.CDS.1803 or ERR2221399.contigs.RAST.CDS.2503
   MetaNetX MNXR28725

118. isopentadecanoyl-CDPdiacylglycerol-serine O-phosphatidyltransferase, EC 2.7.8.8
   CDP-1,2-diisopentadecanoylglycerol (13-methyl-tetradecanoyl, iso-C15) + L-serine -> CMP + H+ + Phosphatidylserine (13-methyl-tetradecanoyl, iso-C15)  (cytoplasm)
   Genes: ERR2221399.contigs.RAST.CDS.2446
   MetaNetX MNXR28686

119. isopentadecanoyl-phosphatidylserine decarboxylase, EC 4.1.1.65
   H+ + Phosphatidylserine (13-methyl-tetradecanoyl, iso-C15) -> CO2 + Phosphatidylethanolamine (13-methyl-tetradecanoyl, iso-C15)  (cytoplasm)
   Genes: ERR2221399.contigs.RAST.CDS.5558
   MetaNetX MNXR28692

120. isohexadecanoyl-glycerol-3-phosphate O-acyltransferase, EC 2.3.1.15
   Glycerol 3-phosphate + H+ + fa6coa,Iso-C16:0 CoA Isohexadecanoyl-CoA -> 1-isohexadecanoyl-sn-glycerol 3-phosphate (14-methyl-pentadecanoyl, iso-C16) + CoA  (cytoplasm)
   Genes: ERR2221399.contigs.RAST.CDS.442 or (ERR2221399.contigs.RAST.CDS.3480 and ERR2221399.contigs.RAST.CDS.1922)
   MetaNetX MNXR28667

121. isohexadecanoyl-1-acylglycerol-3-phosphate O-acyltransferase, EC 2.3.1.51
   1-isohexadecanoyl-sn-glycerol 3-phosphate (14-methyl-pentadecanoyl, iso-C16) + fa6coa,Iso-C16:0 CoA Isohexadecanoyl-CoA -> CoA + H+ + 1,2-diisohexadecanoyl-sn-glycerol 3-phosphate (14-methyl-pentadecanoyl, iso-C16)  (cytoplasm)
   Genes: ERR2221399.contigs.RAST.CDS.1894
   MetaNetX MNXR28676

122. isohexadecanoyl-phosphatidate cytidylyltransferase, EC 2.7.7.41
   CTP + H+ + 1,2-diisohexadecanoyl-sn-glycerol 3-phosphate (14-methyl-pentadecanoyl, iso-C16) -> CDP-1,2-diisohexadecanoylglycerol (14-methyl-pentadecanoyl, iso-C16) + Diphosphate  (cytoplasm)
   Genes: ERR2221399.contigs.RAST.CDS.1246
   MetaNetX MNXR80506

123. isohexadecanoyl-CDPdiacylglycerolsn-glycerol-3-phosphate 3-phosphatidyltransferase, EC 2.7.8.5
   CDP-1,2-diisohexadecanoylglycerol (14-methyl-pentadecanoyl, iso-C16) + Glycerol 3-phosphate -> CMP + H+ + Phosphatidylglycerophosphate (14-methylpentadecanoyl, iso-C16)  (cytoplasm)
   Genes: ERR2221399.contigs.RAST.CDS.3679
   MetaNetX MNXR28721

124. isohexadecanoyl-Phosphatidylglycerophosphate phosphohydrolase, EC 3.1.3.27
   H2O + Phosphatidylglycerophosphate (14-methylpentadecanoyl, iso-C16) -> Phosphatidylglycerol (14-methylpentadecanoyl, iso-C16) + phosphate  (cytoplasm)
   Genes: ERR2221399.contigs.RAST.CDS.1803 or ERR2221399.contigs.RAST.CDS.2503
   MetaNetX MNXR28727

125. isohexadecanoyl-CDPdiacylglycerol-serine O-phosphatidyltransferase, EC 2.7.8.8
   CDP-1,2-diisohexadecanoylglycerol (14-methyl-pentadecanoyl, iso-C16) + L-serine -> CMP + H+ + Phosphatidylserine (14-methyl-pentadecanoyl, iso-C16)  (cytoplasm)
   Genes: ERR2221399.contigs.RAST.CDS.2446
   MetaNetX MNXR28688

126. isohexadecanoyl-phosphatidylserine decarboxylase, EC 4.1.1.65
   H+ + Phosphatidylserine (14-methyl-pentadecanoyl, iso-C16) -> CO2 + Phosphatidylethanolamine (14-methyl-pentadecanoyl, iso-C16)  (cytoplasm)
   Genes: ERR2221399.contigs.RAST.CDS.5558
   MetaNetX MNXR28694

127. isoheptadecanoyl-glycerol-3-phosphate O-acyltransferase, EC 2.3.1.15
   Glycerol 3-phosphate + fa11coa, Iso-C17:0 CoA Isoheptadecanoyl-CoA -> 1-isoheptadecanoyl-sn-glycerol 3-phosphate (15-methyl-hexadecanoyl, iso-C17) + CoA  (cytoplasm)
   Genes: ERR2221399.contigs.RAST.CDS.442 or (ERR2221399.contigs.RAST.CDS.1922 and ERR2221399.contigs.RAST.CDS.3480)
   MetaNetX MNXR28662

128. isoheptadecanoyl-1-acylglycerol-3-phosphate O-acyltransferase, EC 2.3.1.51
   1-isoheptadecanoyl-sn-glycerol 3-phosphate (15-methyl-hexadecanoyl, iso-C17) + fa11coa, Iso-C17:0 CoA Isoheptadecanoyl-CoA -> CoA + 1,2-diisoheptadecanoyl-sn-glycerol 3-phosphate (15-methyl-hexadecanoyl, iso-C17)  (cytoplasm)
   Genes: ERR2221399.contigs.RAST.CDS.1894
   MetaNetX MNXR28672

129. isoheptadecanoyl-phosphatidate cytidylyltransferase, EC 2.7.7.41
   CTP + H+ + 1,2-diisoheptadecanoyl-sn-glycerol 3-phosphate (15-methyl-hexadecanoyl, iso-C17) -> CDP-1,2-diisoheptadecanoylglycerol (15-methyl-hexadecanoyl, iso-C17) + Diphosphate  (cytoplasm)
   Genes: ERR2221399.contigs.RAST.CDS.1246
   MetaNetX MNXR80501

130. isoheptadecanoyl-CDPdiacylglycerolsn-glycerol-3-phosphate 3-phosphatidyltransferase, EC 2.7.8.5
   CDP-1,2-diisoheptadecanoylglycerol (15-methyl-hexadecanoyl, iso-C17) + Glycerol 3-phosphate -> CMP + H+ + Phosphatidylglycerophosphate (15-methyl-hexadecanoyl, iso-C17)  (cytoplasm)
   Genes: ERR2221399.contigs.RAST.CDS.3679
   MetaNetX MNXR28716

131. isoheptadecanoyl-Phosphatidylglycerophosphate phosphohydrolase, EC 3.1.3.27
   H2O + Phosphatidylglycerophosphate (15-methyl-hexadecanoyl, iso-C17) -> Phosphatidylglycerol (15-methyl-hexadecanoyl, iso-C17) + phosphate  (cytoplasm)
   Genes: ERR2221399.contigs.RAST.CDS.1803 or ERR2221399.contigs.RAST.CDS.2503
   MetaNetX MNXR28722

132. isoheptadecanoyl-CDPdiacylglycerol-serine O-phosphatidyltransferase, EC 2.7.8.8
   CDP-1,2-diisoheptadecanoylglycerol (15-methyl-hexadecanoyl, iso-C17) + L-serine -> CMP + H+ + Phosphatidylserine (15-methyl-hexadecanoyl, iso-C17)  (cytoplasm)
   Genes: ERR2221399.contigs.RAST.CDS.2446
   MetaNetX MNXR28683

133. isoheptadecanoyl-phosphatidylserine decarboxylase, EC 4.1.1.65
   H+ + Phosphatidylserine (15-methyl-hexadecanoyl, iso-C17) -> CO2 + Phosphatidylethanolamine (15-methyl-hexadecanoyl, iso-C17)  (cytoplasm)
   Genes: ERR2221399.contigs.RAST.CDS.5558
   MetaNetX MNXR28689

134. glycerol-3-phosphate dehydrogenase (NADP), EC 1.1.1.94
   Glycerol 3-phosphate + NADP+ -> Dihydroxyacetone phosphate + H+ + NADPH  (cytoplasm)
   Genes: ERR2221399.contigs.RAST.CDS.5721
   Rhea 11099; KEGG R00844; MetaNetX MNXR99877

135. glycerol-3-phosphate dehydrogenase (ubiquinone-8), EC 1.1.99.5
   Glycerol 3-phosphate + Ubiquinone-8 -> Dihydroxyacetone phosphate + Ubiquinol-8  (cytoplasm)
   Genes: ERR2221399.contigs.RAST.CDS.863 or (ERR2221399.contigs.RAST.CDS.2143 and ERR2221399.contigs.RAST.CDS.2142)
   MetaNetX MNXR69074

136. glycerol-3-phosphate dehydrogenase (menaquinone-8), EC 1.1.99.5
   Glycerol 3-phosphate + Menaquinone 8 -> Dihydroxyacetone phosphate + Menaquinol 8  (cytoplasm)
   Genes: ERR2221399.contigs.RAST.CDS.863 or (ERR2221399.contigs.RAST.CDS.2142 and ERR2221399.contigs.RAST.CDS.2143)
   MetaNetX MNXR26706

137. glycerol-3-phosphate dehydrogenase (demethylmenaquinone-8), EC 1.1.99.5
   2-Demethylmenaquinone 8 + Glycerol 3-phosphate -> 2-Demethylmenaquinol 8 + Dihydroxyacetone phosphate  (cytoplasm)
   Genes: ERR2221399.contigs.RAST.CDS.863 or (ERR2221399.contigs.RAST.CDS.2143 and ERR2221399.contigs.RAST.CDS.2142)
   MetaNetX MNXR69075

138. glycerol 3 phosphate dehydrogenase FAD irreversible
   FAD + Glycerol 3-phosphate -> Dihydroxyacetone phosphate + FADH2  (cytoplasm)
   Genes: ERR2221399.contigs.RAST.CDS.2143 or ERR2221399.contigs.RAST.CDS.863 or ERR2221399.contigs.RAST.CDS.2142

139. Phosphatidylserine syntase (n-C14:0), EC 2.7.8.8
   CDP-1,2-ditetradecanoylglycerol + L-serine -> CMP + H+ + phosphatidylserine (ditetradecanoyl, n-C14:0)  (cytoplasm)
   Genes: ERR2221399.contigs.RAST.CDS.2446
   MetaNetX MNXR69813

140. Phosphatidylserine decarboxylase (n-C14:0), EC 4.1.1.65
   H+ + phosphatidylserine (ditetradecanoyl, n-C14:0) -> CO2 + phosphatidylethanolamine (ditetradecanoyl, n-C14:0)  (cytoplasm)
   Genes: ERR2221399.contigs.RAST.CDS.5558
   MetaNetX MNXR69802

141. diacylglycerol kinase (n-C12:0), EC 2.7.1.107
   1,2-Diacyl-sn-glycerol (didodecanoyl, n-C12:0) + ATP -> ADP + H+ + 1,2-didodecanoyl-sn-glycerol 3-phosphate  (cytoplasm)
   Genes: ERR2221399.contigs.RAST.CDS.441
   MetaNetX MNXR94179

142. diacylglycerol kinase (n-C14:0), EC 2.7.1.107
   1,2-Diacyl-sn-glycerol (ditetradecanoyl, n-C14:0) + ATP -> ADP + H+ + 1,2-ditetradecanoyl-sn-glycerol 3-phosphate  (cytoplasm)
   Genes: ERR2221399.contigs.RAST.CDS.441
   MetaNetX MNXR94180

143. diacylglycerol kinase (n-C14:1), EC 2.7.1.107
   1,2-Diacyl-sn-glycerol (ditetradec-7-enoyl, n-C14:1) + ATP -> ADP + H+ + 1,2-ditetradec-7-enoyl-sn-glycerol 3-phosphate  (cytoplasm)
   Genes: ERR2221399.contigs.RAST.CDS.441
   MetaNetX MNXR94181

144. diacylglycerol kinase (n-C16:0), EC 2.7.1.107
   1,2-Diacyl-sn-glycerol (dihexadecanoyl, n-C16:0) + ATP -> ADP + H+ + 1,2-dihexadecanoyl-sn-glycerol 3-phosphate  (cytoplasm)
   Genes: ERR2221399.contigs.RAST.CDS.441
   MetaNetX MNXR82117

145. diacylglycerol kinase (n-C16:1), EC 2.7.1.107
   1,2-Diacyl-sn-glycerol (dihexadec-9-enoyl, n-C16:1) + ATP -> ADP + H+ + 1,2-dihexadec-9-enoyl-sn-glycerol 3-phosphate  (cytoplasm)
   Genes: ERR2221399.contigs.RAST.CDS.441
   MetaNetX MNXR94182

146. diacylglycerol kinase (n-C18:0), EC 2.7.1.107
   1,2-Diacyl-sn-glycerol (dioctadecanoyl, n-C18:0) + ATP -> ADP + H+ + 1,2-dioctadecanoyl-sn-glycerol 3-phosphate  (cytoplasm)
   Genes: ERR2221399.contigs.RAST.CDS.441
   MetaNetX MNXR94183

147. diacylglycerol kinase (n-C18:1), EC 2.7.1.107
   1,2-Diacyl-sn-glycerol (dioctadec-11-enoyl, n-C18:1) + ATP -> ADP + H+ + 1,2-dioctadec-11-enoyl-sn-glycerol 3-phosphate  (cytoplasm)
   Genes: ERR2221399.contigs.RAST.CDS.441
   MetaNetX MNXR94184

148. Glycerophosphodiester Phosphodiesterase (Glycerophosphocholine), EC 3.1.4.2, 3.1.4.46
   sn-Glycero-3-phosphocholine + H2O -> Choline + Glycerol 3-phosphate + H+  (cytoplasm)
   Genes: ERR2221399.contigs.RAST.CDS.846 or ERR2221399.contigs.RAST.CDS.796 or ERR2221399.contigs.RAST.CDS.2140
   Rhea 16064; KEGG R01030; MetaNetX MNXR100410

149. anteisoheptadecanoyl-Diacylglycerol kinase, EC 2.7.1.107
   1,2-Dianteisoheptadecanoyl-sn-glycerol + ATP -> ADP + H+ + 1,2-dianteisoheptadecanoyl-sn-glycerol 3-phosphate (14-methyl-hexadecanoyl, anteiso-C17)  (cytoplasm)
   Genes: ERR2221399.contigs.RAST.CDS.441
   MetaNetX MNXR28711

150. anteisopentadecanoyl-Diacylglycerol kinase, EC 2.7.1.107
   1,2-Dianteisopentadecanoyl-sn-glycerol + ATP -> ADP + H+ + 1,2-dianteisopentadecanoyl-sn-glycerol 3-phosphate (12-methyl-tetradecanoyl, anteiso-C15)  (cytoplasm)
   Genes: ERR2221399.contigs.RAST.CDS.441
   MetaNetX MNXR28714

151. isoheptadecanoyl-Diacylglycerol kinase, EC 2.7.1.107
   1,2-Diisoheptadecanoyl-sn-glycerol + ATP -> ADP + H+ + 1,2-diisoheptadecanoyl-sn-glycerol 3-phosphate (15-methyl-hexadecanoyl, iso-C17)  (cytoplasm)
   Genes: ERR2221399.contigs.RAST.CDS.441
   MetaNetX MNXR28710

152. isohexadecanoyl-Diacylglycerol kinase, EC 2.7.1.107
   1,2-Diisohexadecanoyl-sn-glycerol + ATP -> ADP + H+ + 1,2-diisohexadecanoyl-sn-glycerol 3-phosphate (14-methyl-pentadecanoyl, iso-C16)  (cytoplasm)
   Genes: ERR2221399.contigs.RAST.CDS.441
   MetaNetX MNXR28715

153. isopentadecanoyl-Diacylglycerol kinase, EC 2.7.1.107
   1,2-Diisopentadecanoyl-sn-glycerol + ATP -> ADP + H+ + 1,2-diisopentadecanoyl-sn-glycerol 3-phosphate (13-methyl-tetradecanoyl, iso-C15)  (cytoplasm)
   Genes: ERR2221399.contigs.RAST.CDS.441
   MetaNetX MNXR28713

154. isotetradecanoyl-Diacylglycerol kinase, EC 2.7.1.107
   1,2-Diisotetradecanoyl-sn-glycerol + ATP -> ADP + H+ + 1,2-diisotetradecanoyl-sn-glycerol 3-phosphate (12-methyl-tridecanoyl, iso-C14)  (cytoplasm)
   Genes: ERR2221399.contigs.RAST.CDS.441
   MetaNetX MNXR28712

155. Lysophospholipase L1 (2-acylglycerophosphoethanolamine, n-C12:0), EC 3.1.1.5
   1-Acyl-sn-glycero-3-phosphoethanolamine (n-C12:0) + H2O -> laurate + sn-Glycero-3-phosphoethanolamine + H+  (cytoplasm)
   Genes: ERR2221399.contigs.RAST.CDS.651
   MetaNetX MNXR94194

156. Glycerophosphodiester phosphodiesterase (Glycerophosphoethanolamine), EC 3.1.4.46
   sn-Glycero-3-phosphoethanolamine + H2O -> Ethanolamine + Glycerol 3-phosphate + H+  (cytoplasm)
   Genes: ERR2221399.contigs.RAST.CDS.846 or ERR2221399.contigs.RAST.CDS.796 or ERR2221399.contigs.RAST.CDS.2140
   MetaNetX MNXR2803

157. Lysophospholipase L1 (2-acylglycerophosphoethanolamine, n-C14:0), EC 3.1.1.5
   1-Acyl-sn-glycero-3-phosphoethanolamine (n-C14:0) + H2O -> sn-Glycero-3-phosphoethanolamine + H+ + tetradecanoate (n-C14:0)  (cytoplasm)
   Genes: ERR2221399.contigs.RAST.CDS.651
   MetaNetX MNXR3277

158. Lysophospholipase L1 (2-acylglycerophosphoethanolamine, n-C14:1), EC 3.1.1.5
   1-Acyl-sn-glycero-3-phosphoethanolamine (n-C14:1) + H2O -> sn-Glycero-3-phosphoethanolamine + H+ + tetradecenoate (n-C14:1)  (cytoplasm)
   Genes: ERR2221399.contigs.RAST.CDS.651
   MetaNetX MNXR94195

159. Lysophospholipase L1 (2-acylglycerophosphoethanolamine, n-C16:0), EC 3.1.1.5
   1-Acyl-sn-glycero-3-phosphoethanolamine (n-C16:0) + H2O -> sn-Glycero-3-phosphoethanolamine + H+ + Hexadecanoate (n-C16:0)  (cytoplasm)
   Genes: ERR2221399.contigs.RAST.CDS.651
   MetaNetX MNXR3279

160. Lysophospholipase L1 (2-acylglycerophosphoethanolamine, n-C16:1), EC 3.1.1.5
   1-Acyl-sn-glycero-3-phosphoethanolamine (n-C16:1) + H2O -> sn-Glycero-3-phosphoethanolamine + H+ + Hexadecenoate (n-C16:1)  (cytoplasm)
   Genes: ERR2221399.contigs.RAST.CDS.651
   MetaNetX MNXR94196

161. Lysophospholipase L1 (2-acylglycerophosphoethanolamine, n-C18:0), EC 3.1.1.5
   1-Acyl-sn-glycero-3-phosphoethanolamine (n-C18:0) + H2O -> sn-Glycero-3-phosphoethanolamine + H+ + octadecanoate (n-C18:0)  (cytoplasm)
   Genes: ERR2221399.contigs.RAST.CDS.651
   MetaNetX MNXR80382

162. Lysophospholipase L1 (2-acylglycerophosphoethanolamine, n-C18:1), EC 3.1.1.5
   1-Acyl-sn-glycero-3-phosphoethanolamine (n-C18:1) + H2O -> sn-Glycero-3-phosphoethanolamine + H+ + octadecenoate (n-C18:1)  (cytoplasm)
   Genes: ERR2221399.contigs.RAST.CDS.651
   MetaNetX MNXR80383

163. Lysophospholipase L1 (2-acylglycerophosphoglycerol, n-C12:0), EC 3.1.1.5
   1-Acyl-sn-glycero-3-phosphoglycerol (n-C12:0) + H2O -> laurate + Glycerophosphoglycerol + H+  (cytoplasm)
   Genes: ERR2221399.contigs.RAST.CDS.651
   MetaNetX MNXR94197

164. Glycerophosphodiester phosphodiesterase (Glycerophosphoglycerol), EC 3.1.4.46
   Glycerophosphoglycerol + H2O -> Glycerol 3-phosphate + Glycerol + H+  (cytoplasm)
   Genes: ERR2221399.contigs.RAST.CDS.796 or ERR2221399.contigs.RAST.CDS.846 or ERR2221399.contigs.RAST.CDS.2140
   MetaNetX MNXR69183

165. Lysophospholipase L1 (2-acylglycerophosphoglycerol, n-C14:0), EC 3.1.1.5
   1-Acyl-sn-glycero-3-phosphoglycerol (n-C14:0) + H2O -> Glycerophosphoglycerol + H+ + tetradecanoate (n-C14:0)  (cytoplasm)
   Genes: ERR2221399.contigs.RAST.CDS.651
   MetaNetX MNXR94198

166. Lysophospholipase L1 (2-acylglycerophosphoglycerol, n-C14:1), EC 3.1.1.5
   1-Acyl-sn-glycero-3-phosphoglycerol (n-C14:1) + H2O -> Glycerophosphoglycerol + H+ + tetradecenoate (n-C14:1)  (cytoplasm)
   Genes: ERR2221399.contigs.RAST.CDS.651
   MetaNetX MNXR94199

167. Lysophospholipase L1 (2-acylglycerophosphoglycerol, n-C16:0), EC 3.1.1.5
   1-Acyl-sn-glycero-3-phosphoglycerol (n-C16:0) + H2O -> Glycerophosphoglycerol + H+ + Hexadecanoate (n-C16:0)  (cytoplasm)
   Genes: ERR2221399.contigs.RAST.CDS.651
   MetaNetX MNXR94200

168. Lysophospholipase L1 (2-acylglycerophosphoglycerol, n-C16:1), EC 3.1.1.5
   1-Acyl-sn-glycero-3-phosphoglycerol (n-C16:1) + H2O -> Glycerophosphoglycerol + H+ + Hexadecenoate (n-C16:1)  (cytoplasm)
   Genes: ERR2221399.contigs.RAST.CDS.651
   MetaNetX MNXR94201

169. Lysophospholipase L1 (2-acylglycerophosphoglycerol, n-C18:0), EC 3.1.1.5
   1-Acyl-sn-glycero-3-phosphoglycerol (n-C18:0) + H2O -> Glycerophosphoglycerol + H+ + octadecanoate (n-C18:0)  (cytoplasm)
   Genes: ERR2221399.contigs.RAST.CDS.651
   MetaNetX MNXR94202

170. Lysophospholipase L1 (2-acylglycerophosphoglycerol, n-C18:1), EC 3.1.1.5
   1-Acyl-sn-glycero-3-phosphoglycerol (n-C18:1) + H2O -> Glycerophosphoglycerol + H+ + octadecenoate (n-C18:1)  (cytoplasm)
   Genes: ERR2221399.contigs.RAST.CDS.651
   MetaNetX MNXR69346

171. Lysophospholipase L2 (2-acylglycerophosphotidate, n-C12:0), EC 3.1.1.5
   2-dodecanoyl-sn-glycerol 3-phosphate + H2O -> laurate + Glycerol 3-phosphate + 2 H+  (cytoplasm)
   Genes: ERR2221399.contigs.RAST.CDS.651
   MetaNetX MNXR69347

172. Lysophospholipase L2 (2-acylglycerophosphotidate, n-C14:0), EC 3.1.1.5
   2-tetradecanoyl-sn-glycerol 3-phosphate + H2O -> Glycerol 3-phosphate + 2 H+ + tetradecanoate (n-C14:0)  (cytoplasm)
   Genes: ERR2221399.contigs.RAST.CDS.651
   MetaNetX MNXR69348

173. Lysophospholipase L2 (2-acylglycerophosphotidate, n-C14:1), EC 3.1.1.5
   2-tetradec-7-enoyl-sn-glycerol 3-phosphate + H2O -> Glycerol 3-phosphate + 2 H+ + tetradecenoate (n-C14:1)  (cytoplasm)
   Genes: ERR2221399.contigs.RAST.CDS.651
   MetaNetX MNXR69349

174. Lysophospholipase L2 (2-acylglycerophosphotidate, n-C16:0), EC 3.1.1.5
   2-hexadecanoyl-sn-glycerol 3-phosphate + H2O -> Glycerol 3-phosphate + 2 H+ + Hexadecanoate (n-C16:0)  (cytoplasm)
   Genes: ERR2221399.contigs.RAST.CDS.651
   MetaNetX MNXR83224

175. Lysophospholipase L2 (2-acylglycerophosphotidate, n-C16:1), EC 3.1.1.5
   2-hexadec-9-enoyl-sn-glycerol 3-phosphate + H2O -> Glycerol 3-phosphate + 2 H+ + Hexadecenoate (n-C16:1)  (cytoplasm)
   Genes: ERR2221399.contigs.RAST.CDS.651
   MetaNetX MNXR80385

176. Lysophospholipase L2 (2-acylglycerophosphotidate, n-C18:0), EC 3.1.1.5
   2-octadecanoyl-sn-glycerol 3-phosphate + H2O -> Glycerol 3-phosphate + 2 H+ + octadecanoate (n-C18:0)  (cytoplasm)
   Genes: ERR2221399.contigs.RAST.CDS.651
   MetaNetX MNXR83225

177. Lysophospholipase L2 (2-acylglycerophosphotidate, n-C18:1), EC 3.1.1.5
   2-octadec-11-enoyl-sn-glycerol 3-phosphate + H2O -> Glycerol 3-phosphate + 2 H+ + octadecenoate (n-C18:1)  (cytoplasm)
   Genes: ERR2221399.contigs.RAST.CDS.651
   MetaNetX MNXR69352

178. Lysophospholipase L2 (2-acylglycerophosphoethanolamine, n-C12:0), EC 3.1.1.5
   2-Acyl-sn-glycero-3-phosphoethanolamine (n-C12:0) + H2O -> laurate + sn-Glycero-3-phosphoethanolamine + H+  (cytoplasm)
   Genes: ERR2221399.contigs.RAST.CDS.651
   MetaNetX MNXR94217

179. Lysophospholipase L2 (2-acylglycerophosphoethanolamine, n-C14:0), EC 3.1.1.5
   2-Acyl-sn-glycero-3-phosphoethanolamine (n-C14:0) + H2O -> sn-Glycero-3-phosphoethanolamine + H+ + tetradecanoate (n-C14:0)  (cytoplasm)
   Genes: ERR2221399.contigs.RAST.CDS.651
   MetaNetX MNXR3312

180. Lysophospholipase L2 (2-acylglycerophosphoethanolamine, n-C14:1), EC 3.1.1.5
   2-Acyl-sn-glycero-3-phosphoethanolamine (n-C14:1) + H2O -> sn-Glycero-3-phosphoethanolamine + H+ + tetradecenoate (n-C14:1)  (cytoplasm)
   Genes: ERR2221399.contigs.RAST.CDS.651
   MetaNetX MNXR94218

181. Lysophospholipase L2 (2-acylglycerophosphoethanolamine, n-C16:0), EC 3.1.1.5
   2-Acyl-sn-glycero-3-phosphoethanolamine (n-C16:0) + H2O -> sn-Glycero-3-phosphoethanolamine + H+ + Hexadecanoate (n-C16:0)  (cytoplasm)
   Genes: ERR2221399.contigs.RAST.CDS.651
   MetaNetX MNXR69370

182. Lysophospholipase L2 (2-acylglycerophosphoethanolamine, n-C16:1), EC 3.1.1.5
   2-Acyl-sn-glycero-3-phosphoethanolamine (n-C16:1) + H2O -> sn-Glycero-3-phosphoethanolamine + H+ + Hexadecenoate (n-C16:1)  (cytoplasm)
   Genes: ERR2221399.contigs.RAST.CDS.651
   MetaNetX MNXR94219

183. Lysophospholipase L2 (2-acylglycerophosphoethanolamine, n-C18:0), EC 3.1.1.5
   2-Acyl-sn-glycero-3-phosphoethanolamine (n-C18:0) + H2O -> sn-Glycero-3-phosphoethanolamine + H+ + octadecanoate (n-C18:0)  (cytoplasm)
   Genes: ERR2221399.contigs.RAST.CDS.651
   MetaNetX MNXR69371

184. Lysophospholipase L2 (2-acylglycerophosphoethanolamine, n-C18:1), EC 3.1.1.5
   2-Acyl-sn-glycero-3-phosphoethanolamine (n-C18:1) + H2O -> sn-Glycero-3-phosphoethanolamine + H+ + octadecenoate (n-C18:1)  (cytoplasm)
   Genes: ERR2221399.contigs.RAST.CDS.651
   MetaNetX MNXR94220

185. Lysophospholipase L2 (2-acylglycerophosphoglycerol, n-C12:0), EC 3.1.1.5
   2-Acyl-sn-glycero-3-phosphoglycerol (n-C12:0) + H2O -> laurate + Glycerophosphoglycerol + H+  (cytoplasm)
   Genes: ERR2221399.contigs.RAST.CDS.651
   MetaNetX MNXR94221

186. Lysophospholipase L2 (2-acylglycerophosphoglycerol, n-C14:0), EC 3.1.1.5
   2-Acyl-sn-glycero-3-phosphoglycerol (n-C14:0) + H2O -> Glycerophosphoglycerol + H+ + tetradecanoate (n-C14:0)  (cytoplasm)
   Genes: ERR2221399.contigs.RAST.CDS.651
   MetaNetX MNXR94222

187. Lysophospholipase L2 (2-acylglycerophosphoglycerol, n-C14:1), EC 3.1.1.5
   2-Acyl-sn-glycero-3-phosphoglycerol (n-C14:1) + H2O -> Glycerophosphoglycerol + H+ + tetradecenoate (n-C14:1)  (cytoplasm)
   Genes: ERR2221399.contigs.RAST.CDS.651
   MetaNetX MNXR94223

188. Lysophospholipase L2 (2-acylglycerophosphoglycerol, n-C16:0), EC 3.1.1.5
   2-Acyl-sn-glycero-3-phosphoglycerol (n-C16:0) + H2O -> Glycerophosphoglycerol + H+ + Hexadecanoate (n-C16:0)  (cytoplasm)
   Genes: ERR2221399.contigs.RAST.CDS.651
   MetaNetX MNXR94224

189. Lysophospholipase L2 (2-acylglycerophosphoglycerol, n-C16:1), EC 3.1.1.5
   2-Acyl-sn-glycero-3-phosphoglycerol (n-C16:1) + H2O -> Glycerophosphoglycerol + H+ + Hexadecenoate (n-C16:1)  (cytoplasm)
   Genes: ERR2221399.contigs.RAST.CDS.651
   MetaNetX MNXR94225

190. Lysophospholipase L2 (2-acylglycerophosphoglycerol, n-C18:0), EC 3.1.1.5
   2-Acyl-sn-glycero-3-phosphoglycerol (n-C18:0) + H2O -> Glycerophosphoglycerol + H+ + octadecanoate (n-C18:0)  (cytoplasm)
   Genes: ERR2221399.contigs.RAST.CDS.651
   MetaNetX MNXR94226

191. Lysophospholipase L2 (2-acylglycerophosphoglycerol, n-C18:1), EC 3.1.1.5
   2-Acyl-sn-glycero-3-phosphoglycerol (n-C18:1) + H2O -> Glycerophosphoglycerol + H+ + octadecenoate (n-C18:1)  (cytoplasm)
   Genes: ERR2221399.contigs.RAST.CDS.651
   MetaNetX MNXR94227